Trans-cinnamate biosynthesis in Camellia sinensis

Class: Phenylpropanoid metabolism. Proteins placed by automatic annotation (unreviewed entries).

Sub-pathway: trans-cinnamate from L-phenylalanine
Step 1 of 1: phenylalanine ammonia-lyase (EC 4.3.1.24); phenylalanine/tyrosine ammonia-lyase (EC 4.3.1.25). Genes: Q672H7, PAL (A0A218NGS5), PALa (A0A286QXU8), PALe (A0A286QXU9), PALc (A0A286QXV0), PALb (A0A286QXV1), PALf (A0A286QXV2), PALd (A0A286QXV5), HYC85_026766 (A0A7J7G4Z6), HYC85_025258 (A0A7J7GAH4), HYC85_013338 (A0A7J7H572)
  L-phenylalanine = (E)-cinnamate + NH4(+) [RHEA:21384]

Not placed at a step:
Other members. Genes: HYC85_022226 (A0A7J7GJS5), HYC85_008093 (A0A7J7HSA4)
